Pathway: Folate biosynthesis - Bordetella bronchialis
KEGG pathway bbro00790
Organism: Bordetella bronchialis (Prokaryotes > Bacteria > Betaproteobacteria > Bordetella)
The steps and any description are KEGG's general ones. This genome's genes are matched to them by orthology.
Class: Metabolism > Metabolism of cofactors and vitamins

Tetrahydrofolate biosynthesis, GTP => THF (module M00126, complete in this genome)
(1) GTP => Formamidopyrimidine nucleoside triphosphate. GTP + H2O <=> Formamidopyrimidine nucleoside triphosphate (R00428, EC 3.5.4.16). Catalysed by GTP cyclohydrolase IA: BAU06_08550; GTP cyclohydrolase IB: BAU06_17250.
(2) Formamidopyrimidine nucleoside triphosphate => 2,5-Diaminopyrimidine nucleoside triphosphate. Formamidopyrimidine nucleoside triphosphate + H2O <=> 2,5-Diaminopyrimidine nucleoside triphosphate + Formate (R05046, EC 3.5.4.16). Catalysed by GTP cyclohydrolase IA: BAU06_08550; GTP cyclohydrolase IB: BAU06_17250.
(3) 2,5-Diaminopyrimidine nucleoside triphosphate <=> 2,5-Diamino-6-(5'-triphosphoryl-3',4'-trihydroxy-2'-oxopentyl)-amino-4-oxopyrimidine (R05048, EC 3.5.4.16). Catalysed by GTP cyclohydrolase IA: BAU06_08550; GTP cyclohydrolase IB: BAU06_17250.
(4) 2,5-Diamino-6-(5'-triphosphoryl-3',4'-trihydroxy-2'-oxopentyl)-amino-4-oxopyrimidine => 7,8-Dihydroneopterin 3'-triphosphate. 7,8-Dihydroneopterin 3'-triphosphate + H2O <=> 2,5-Diamino-6-(5'-triphosphoryl-3',4'-trihydroxy-2'-oxopentyl)-amino-4-oxopyrimidine (R04639, EC 3.5.4.16). Catalysed by GTP cyclohydrolase IA: BAU06_08550; GTP cyclohydrolase IB: BAU06_17250.
(5) 7,8-Dihydroneopterin 3'-triphosphate => Dihydroneopterin phosphate. Reaction R04638. No gene is listed for this step.
(6) Dihydroneopterin phosphate => 7,8-Dihydroneopterin. Reaction R04621. No gene is listed for this step.
- Alternative to steps 5-6: 7,8-Dihydroneopterin 3'-triphosphate => 7,8-Dihydroneopterin. 7,8-Dihydroneopterin 3'-triphosphate + 3 H2O <=> 7,8-Dihydroneopterin + 3 Orthophosphate (R04620, EC 3.1.3.1). Catalysed by alkaline phosphatase D: BAU06_05640.
(7) 7,8-Dihydroneopterin => 6-(Hydroxymethyl)-7,8-dihydropterin. 7,8-Dihydroneopterin <=> Glycolaldehyde + 6-(Hydroxymethyl)-7,8-dihydropterin (R03504, EC 4.1.2.25). Catalysed by 7,8-dihydroneopterin aldolase/epimerase/oxygenase: BAU06_23705.
(8) 6-(Hydroxymethyl)-7,8-dihydropterin => 6-Hydroxymethyl-7,8-dihydropterin diphosphate. ATP + 6-(Hydroxymethyl)-7,8-dihydropterin <=> AMP + 6-Hydroxymethyl-7,8-dihydropterin diphosphate (R03503, EC 2.7.6.3). Catalysed by 2-amino-4-hydroxy-6-hydroxymethyldihydropteridine diphosphokinase: BAU06_06050.
(9) From the product of step 7: 6-(Hydroxymethyl)-7,8-dihydropterin => Dihydropteroate. 6-(Hydroxymethyl)-7,8-dihydropterin + 4-Aminobenzoate <=> Dihydropteroate + H2O (R03066, EC 2.5.1.15). Catalysed by dihydropteroate synthase: BAU06_06245.
(10) From the product of step 8: 6-Hydroxymethyl-7,8-dihydropterin diphosphate => Dihydropteroate. 6-Hydroxymethyl-7,8-dihydropterin diphosphate + 4-Aminobenzoate <=> Diphosphate + Dihydropteroate (R03067, EC 2.5.1.15). Catalysed by dihydropteroate synthase: BAU06_06245.
(11) Dihydropteroate => Dihydrofolate. ATP + Dihydropteroate + L-Glutamate <=> ADP + Orthophosphate + Dihydrofolate (R02237, EC 6.3.2.12, 6.3.2.17). Catalysed by dihydrofolate synthase / folylpolyglutamate synthase: BAU06_11570.
(12) Dihydrofolate <=> Tetrahydrofolate. Tetrahydrofolate + NAD+ <=> Dihydrofolate + NADH + H+ (R00936, EC 1.5.1.3). Catalysed by dihydrofolate reductase: BAU06_02550. Alternatively: Tetrahydrofolate + NADP+ <=> Dihydrofolate + NADPH + H+ (R00939, EC 1.5.1.3). Catalysed by dihydrofolate reductase: BAU06_02550.

PreQ1 biosynthesis, GTP => 7-Aminomethyl-7-deazaguanine (module M00988, complete in this genome)
(1) GTP => Formamidopyrimidine nucleoside triphosphate. Reaction R00428 (BAU06_08550, BAU06_17250), as in step 1 of module M00126.
(2) Formamidopyrimidine nucleoside triphosphate => 2,5-Diaminopyrimidine nucleoside triphosphate. Reaction R05046 (BAU06_08550, BAU06_17250), as in step 2 of module M00126.
(3) 2,5-Diaminopyrimidine nucleoside triphosphate => 2,5-Diamino-6-(5'-triphosphoryl-3',4'-trihydroxy-2'-oxopentyl)-amino-4-oxopyrimidine. Reaction R05048 (BAU06_08550, BAU06_17250), as in step 3 of module M00126.
(4) 2,5-Diamino-6-(5'-triphosphoryl-3',4'-trihydroxy-2'-oxopentyl)-amino-4-oxopyrimidine => 7,8-Dihydroneopterin 3'-triphosphate. Reaction R04639 (BAU06_08550, BAU06_17250), as in step 4 of module M00126.
(5) 7,8-Dihydroneopterin 3'-triphosphate => 6-Carboxy-5,6,7,8-tetrahydropterin. 7,8-Dihydroneopterin 3'-triphosphate + H2O <=> 6-Carboxy-5,6,7,8-tetrahydropterin + Acetaldehyde + Triphosphate (R09959, EC 4.1.2.50). Catalysed by 6-pyruvoyltetrahydropterin/6-carboxytetrahydropterin synthase: BAU06_15175.
(6) 6-Carboxy-5,6,7,8-tetrahydropterin => 7-Carboxy-7-carbaguanine. 6-Carboxy-5,6,7,8-tetrahydropterin <=> 7-Carboxy-7-carbaguanine + Ammonia (R10002, EC 4.3.99.3). Catalysed by 7-carboxy-7-deazaguanine synthase: BAU06_15170.
(7) 7-Carboxy-7-carbaguanine => 7-Cyano-7-carbaguanine. 2 ATP + Ammonia + 7-Carboxy-7-carbaguanine <=> 2 AMP + 2 Diphosphate + 7-Cyano-7-carbaguanine (R09978, EC 6.3.4.20). Catalysed by 7-cyano-7-deazaguanine synthase: BAU06_01830.
(8) 7-Cyano-7-carbaguanine => 7-Aminomethyl-7-carbaguanine. 7-Aminomethyl-7-carbaguanine + 2 NADP+ <=> 7-Cyano-7-carbaguanine + 2 NADPH + 2 H+ (R07605, EC 1.7.1.13). Catalysed by 7-cyano-7-deazaguanine reductase: BAU06_08435.

Molybdenum cofactor biosynthesis, GTP => molybdenum cofactor (module M00880, complete in this genome)
(1) GTP => (8S)-3',8-Cyclo-7,8-dihydroguanosine 5'-triphosphate. GTP + S-Adenosyl-L-methionine + Reduced acceptor <=> (8S)-3',8-Cyclo-7,8-dihydroguanosine 5'-triphosphate + 5'-Deoxyadenosine + L-Methionine + Acceptor (R09394, EC 4.1.99.22). Catalysed by GTP 3',8-cyclase: BAU06_21805.
(2) (8S)-3',8-Cyclo-7,8-dihydroguanosine 5'-triphosphate => Precursor Z. (8S)-3',8-Cyclo-7,8-dihydroguanosine 5'-triphosphate + H2O <=> Precursor Z + Diphosphate (R11372, EC 4.6.1.17). Catalysed by cyclic pyranopterin monophosphate synthase: BAU06_21765.
(3) Precursor Z => Molybdopterin. Precursor Z + 2 Thiocarboxy-[sulfur-carrier protein] <=> Molybdopterin + 2 Sulfur-carrier protein (R09395, EC 2.8.1.12). Catalysed by molybdopterin synthase catalytic subunit: BAU06_21785.
(4) Molybdopterin => Adenylated molybdopterin. ATP + Molybdopterin <=> Diphosphate + Adenylated molybdopterin (R09726, EC 2.7.7.75). Catalysed by molybdopterin adenylyltransferase: BAU06_21790; molybdopterin adenylyltransferase: BAU06_04945.
(5) Adenylated molybdopterin => Molybdoenzyme molybdenum cofactor. Adenylated molybdopterin + Molybdate <=> Molybdoenzyme molybdenum cofactor + AMP + H2O (R09735, EC 2.10.1.1). Catalysed by molybdopterin molybdotransferase: BAU06_21795.

Further reactions
- GTP => 2,5-Diamino-6-(5-phospho-D-ribosylamino)pyrimidin-4(3H)-one. GTP + 4 H2O <=> Formate + 2,5-Diamino-6-(5-phospho-D-ribosylamino)pyrimidin-4(3H)-one + 2 Orthophosphate (R00425, EC 3.5.4.25). Catalysed by 3,4-dihydroxy 2-butanone 4-phosphate synthase / GTP cyclohydrolase II: BAU06_02860.
- 7,8-Dihydroneopterin 3'-triphosphate => 6-Pyruvoyltetrahydropterin. 7,8-Dihydroneopterin 3'-triphosphate <=> 6-Pyruvoyltetrahydropterin + Triphosphate (R04286, EC 4.2.3.12). Catalysed by 6-pyruvoyltetrahydropterin/6-carboxytetrahydropterin synthase: BAU06_15175.
- 7,8-Dihydroneopterin => 7,8-Dihydroxanthopterin. 7,8-Dihydroneopterin + Oxygen <=> 7,8-Dihydroxanthopterin + Formate + Glycolaldehyde (R11037, EC 1.13.11.81). Catalysed by 7,8-dihydroneopterin aldolase/epimerase/oxygenase: BAU06_23705.
- 7,8-Dihydroneopterin <=> 7,8-Dihydromonapterin (R11073, EC 5.1.99.8). Catalysed by 7,8-dihydroneopterin aldolase/epimerase/oxygenase: BAU06_23705.
- Dihydrofolate <=> Folate. Dihydrofolate + NAD+ <=> Folate + NADH + H+ (R02235, EC 1.5.1.3). Catalysed by dihydrofolate reductase: BAU06_02550.
- Folate => Tetrahydrofolate. Tetrahydrofolate + 2 NAD+ <=> Folate + 2 NADH + 2 H+ (R00937, EC 1.5.1.3). Catalysed by dihydrofolate reductase: BAU06_02550.
- Tetrahydrofolate <=> THF-L-glutamate. ATP + Tetrahydrofolate + L-Glutamate <=> ADP + Orthophosphate + THF-L-glutamate (R00942, EC 6.3.2.17). Catalysed by dihydrofolate synthase / folylpolyglutamate synthase: BAU06_11570.
- Folate => Tetrahydrofolate. Tetrahydrofolate + 2 NADP+ <=> Folate + 2 NADPH + 2 H+ (R00940, EC 1.5.1.3). Catalysed by dihydrofolate reductase: BAU06_02550.
- Dihydrofolate <=> Folate. Dihydrofolate + NADP+ <=> Folate + NADPH + H+ (R02236, EC 1.5.1.3). Catalysed by dihydrofolate reductase: BAU06_02550.
- 4a-Hydroxytetrahydrobiopterin => Dihydrobiopterin. 4a-Hydroxytetrahydrobiopterin <=> Dihydrobiopterin + H2O (R04734, EC 4.2.1.96). Catalysed by 4a-hydroxytetrahydrobiopterin dehydratase: BAU06_15065.
- 7,8-Dihydrobiopterin => Tetrahydrobiopterin. Tetrahydrobiopterin + NADP+ <=> 7,8-Dihydrobiopterin + NADPH + H+ (R11765, EC 1.5.1.3). Catalysed by dihydrofolate reductase: BAU06_02550.
- Molybdoenzyme molybdenum cofactor => Guanylyl molybdenum cofactor. Molybdoenzyme molybdenum cofactor + GTP <=> Guanylyl molybdenum cofactor + Diphosphate (R11581, EC 2.7.7.77). Catalysed by molybdenum cofactor guanylyltransferase: BAU06_21800.
- Molybdoenzyme molybdenum cofactor => Cytidylyl molybdenum cofactor. Molybdoenzyme molybdenum cofactor + CTP <=> Cytidylyl molybdenum cofactor + Diphosphate (R11582, EC 2.7.7.76). Catalysed by molybdenum cofactor cytidylyltransferase: BAU06_09940.
- Chorismate => 4-Amino-4-deoxychorismate. Chorismate + L-Glutamine <=> 4-Amino-4-deoxychorismate + L-Glutamate (R01716, EC 2.6.1.85). Catalysed by para-aminobenzoate synthetase component I: BAU06_05330.
- 4-Amino-4-deoxychorismate => 4-Aminobenzoate. 4-Amino-4-deoxychorismate <=> 4-Aminobenzoate + Pyruvate (R05553, EC 4.1.3.38). Catalysed by 4-amino-4-deoxychorismate lyase: BAU06_05325.
- THF-polyglutamate <=> THF-polyglutamate. ATP + THF-polyglutamate(n) + L-Glutamate <=> ADP + Orthophosphate + THF-polyglutamate(n+1) (R04241, EC 6.3.2.17). Catalysed by dihydrofolate synthase / folylpolyglutamate synthase: BAU06_11570.

Modules complete in this genome
- Tetrahydrofolate biosynthesis, GTP => THF (M00126)
- Molybdenum cofactor biosynthesis, GTP => molybdenum cofactor (M00880)
- PreQ1 biosynthesis, GTP => 7-Aminomethyl-7-deazaguanine (M00988)
